MapMan bin: Nucleotide metabolism > pyrimidines > salvage pathway > uridine/cytidine kinase (UCK)
Species: Allium sativum
Database: MapMan bin assignment (PLAZA 5.0)
Identifier: 6.2.2.1
Parent bin: Nucleotide metabolism > pyrimidines > salvage pathway

Genes assigned to this bin (10):
- Asa5G05409
- Asa7G04999
- Asa6G04428
- Asa3G02050
- Asa6G03943
- Asa8G04022
- Asa5G04380
- Asa2G05793
- Asa7G02987
- Asa7G03373
